Protein homeostasis > ubiquitin-proteasome system > 26S proteasome > 19S regulatory particle > non-ATPase components > regulatory component RPN3
Lupinus albus, MapMan bin assignment (PLAZA 5.0)

Identifier: 19.2.5.2.2.3
Parent bin: Protein homeostasis > ubiquitin-proteasome system > 26S proteasome > 19S regulatory particle > non-ATPase components

Genes assigned to this bin (3):
- Lalb_Chr19g0131531
- Lalb_Chr03g0033531
- Lalb_Chr01g0008511
